Pathway: Apoptosis - multiple species - Bombus pascuorum (common carder bee)
KEGG pathway bpas04215
Organism: Bombus pascuorum (common carder bee) (Eukaryotes > Animals > Insects > Hymenoptera)
Genes are placed on KEGG's reference pathway by orthology. The organism may not use every step.
Class: Cellular Processes > Cell growth and death

Interactions and regulation (reference wiring, genes placed by orthology)
* Key: -> activation, -| inhibition, => induced expression, =| repressed expression, --- binding, -+- dissociation, ..> indirect effect, -/- lost interaction, ... state change.
* Fadd -> Dredd
* Dredd -> 132909620 [CASP7]/132916435 [CASP7]
* HtrA2 -| Diap2 group (Diap2, Det, 132910532 [XIAP], 132910555 [XIAP], 132910558 [XIAP], 132910559 [XIAP], 132910560 [XIAP], 132910561 [XIAP], 132915322 [XIAP], 132915325 [XIAP])
* Diap2 group -| 132909620 [CASP7]/132916435 [CASP7]
* Septin4 -| Diap2 group
* CytC/132904936 [CYC] -> Dark
* wgn -> bsk (indirect effect)
* bsk -> Dark (indirect effect)
* Dark -> Dronc
* Dronc -> 132909620 [CASP7]/132916435 [CASP7]; 132916426 [DCP1]

Genes
* Dark (132907738): apoptotic protease-activating factor [K02084]
* Fadd (132908531): FAS-associated death domain protein [K02373]
* 132909620: caspase-1-like [K04397; EC 3.4.22.60]
* 132916435: caspase-1-like isoform X1 [K04397; EC 3.4.22.60]
* Dredd (132910296): caspase-8-like [K04398; EC 3.4.22.61]
* bsk (132905511): stress-activated protein kinase JNK isoform X1 [K04440; EC 2.7.11.24]
* 132906673: uncharacterized protein LOC132906673 [K04570]
* 132910532: baculoviral IAP repeat-containing protein 3-like [K04725; EC 2.3.2.27]
* 132910555: LOW QUALITY PROTEIN: E3 ubiquitin-protein ligase XIAP-like [K04725; EC 2.3.2.27]
* 132910558: baculoviral IAP repeat-containing protein 3-like [K04725; EC 2.3.2.27]
* 132910559: baculoviral IAP repeat-containing protein 3-like [K04725; EC 2.3.2.27]
* 132910560: baculoviral IAP repeat-containing protein 7-A-like [K04725; EC 2.3.2.27]
* 132910561: baculoviral IAP repeat-containing protein 3-like [K04725; EC 2.3.2.27]
* 132915322: E3 ubiquitin-protein ligase XIAP-like [K04725; EC 2.3.2.27]
* 132915325: E3 ubiquitin-protein ligase XIAP-like [K04725; EC 2.3.2.27]
* Atg6 (132912960): beclin [K08334]
* HtrA2 (132912017): serine protease HTRA2, mitochondrial [K08669; EC 3.4.21.108]
* Det (132913479): baculoviral IAP repeat-containing protein 5-like [K08731]
* CytC (132904932): cytochrome c [K08738]
* 132904936: cytochrome c-1-like [K08738]
* Bruce (132912758): baculoviral IAP repeat-containing protein 6 isoform X1 [K10586; EC 2.3.2.23]
* Diap2 (132910880): baculoviral IAP repeat-containing protein 2/3 [K16060]
* wgn (132915109): wengen [K16679]
* Septin4 (132915199): septin 4 [K16943]
* 132916426: death caspase-1 [K20008; EC 3.4.22.-]
* Dronc (132911183): caspase Dronc [K20009; EC 3.4.22.-]
